Tetrahydrofolate interconversion in Viridibacillus arenosi FSL R5-213

Class: One-carbon metabolism. Proteins placed by automatic annotation (unreviewed entries).

Member: glycine hydroxymethyltransferase (EC 2.1.2.1). Genes: glyA (C176_03603, W4F2W2)
  (6R)-5,10-methylene-5,6,7,8-tetrahydrofolate + glycine + H2O = (6S)-5,6,7,8-tetrahydrofolate + L-serine [RHEA:15481]
Member: formate--tetrahydrofolate ligase (EC 6.3.4.3). Genes: fhs (C176_19969, W4ELZ4)
  (6S)-5,6,7,8-tetrahydrofolate + formate + ATP = (6R)-10-formyltetrahydrofolate + ADP + phosphate [RHEA:20221]
Member: methylenetetrahydrofolate dehydrogenase (NADP(+)) (EC 1.5.1.5); methenyltetrahydrofolate cyclohydrolase (EC 3.5.4.9). Genes: folD (C176_11704, W4EXU2)
  (6R)-5,10-methylene-5,6,7,8-tetrahydrofolate + NADP(+) = (6R)-5,10-methenyltetrahydrofolate + NADPH [RHEA:22812]
  (6R)-5,10-methenyltetrahydrofolate + H2O = (6R)-10-formyltetrahydrofolate + H(+) [RHEA:23700]
Other members. Genes: C176_02074 (W4F5F2)
